Pathway: Glycine, serine and threonine metabolism - Oleispira antarctica
KEGG pathway oai00260
Organism: Oleispira antarctica (Prokaryotes > Bacteria > other Gammaproteobacteria > Oleispira)
Derived from the reference map by orthology, which does not show that the pathway is active here.
Class: Metabolism > Amino acid metabolism

[Threonine biosynthesis, aspartate => homoserine => threonine (module M00018, complete in this genome)]
1) L-Aspartate => 4-Phospho-L-aspartate. ATP + L-Aspartate <=> ADP + 4-Phospho-L-aspartate (R00480, EC 2.7.2.4). Catalysed by aspartate kinase: OLEAN_C31090, lysC (OLEAN_C28170).
2) 4-Phospho-L-aspartate => L-Aspartate 4-semialdehyde. L-Aspartate 4-semialdehyde + Orthophosphate + NADP+ <=> 4-Phospho-L-aspartate + NADPH + H+ (R02291, EC 1.2.1.11). Catalysed by aspartate-semialdehyde dehydrogenase: OLEAN_C18420.
3) L-Aspartate 4-semialdehyde <=> L-Homoserine. L-Homoserine + NAD+ <=> L-Aspartate 4-semialdehyde + NADH + H+ (R01773, EC 1.1.1.3). Catalysed by homoserine dehydrogenase: OLEAN_C25680. Alternatively: L-Homoserine + NADP+ <=> L-Aspartate 4-semialdehyde + NADPH + H+ (R01775, EC 1.1.1.3). Catalysed by homoserine dehydrogenase: OLEAN_C25680.
4) L-Homoserine => O-Phospho-L-homoserine. ATP + L-Homoserine <=> ADP + O-Phospho-L-homoserine (R01771, EC 2.7.1.39). Catalysed by phosphoserine / homoserine phosphotransferase: OLEAN_C20230; homoserine kinase type II: thrB (OLEAN_C00360).
5) O-Phospho-L-homoserine => L-Threonine. O-Phospho-L-homoserine + H2O <=> L-Threonine + Orthophosphate (R01466, EC 4.2.3.1). Catalysed by threonine synthase: thrC (OLEAN_C25670).

[Ectoine biosynthesis, aspartate => ectoine (module M00033, complete in this genome)]
1) L-Aspartate => 4-Phospho-L-aspartate. Reaction R00480 (OLEAN_C31090, lysC), as in step 1 of module M00018.
2) 4-Phospho-L-aspartate => L-Aspartate 4-semialdehyde. Reaction R02291 (OLEAN_C18420), as in step 2 of module M00018.
3) L-Aspartate 4-semialdehyde => L-2,4-Diaminobutanoate. L-Glutamate + L-Aspartate 4-semialdehyde <=> 2-Oxoglutarate + L-2,4-Diaminobutanoate (R06977, EC 2.6.1.76). Catalysed by diaminobutyrate-2-oxoglutarate transaminase: ectB (OLEAN_C31110).
4) L-2,4-Diaminobutanoate => N(gamma)-Acetyldiaminobutyrate. L-2,4-Diaminobutanoate + Acetyl-CoA <=> N(gamma)-Acetyldiaminobutyrate + CoA (R06978, EC 2.3.1.178). Catalysed by L-2,4-diaminobutyric acid acetyltransferase: ectA (OLEAN_C31120).
5) N(gamma)-Acetyldiaminobutyrate => Ectoine. N(gamma)-Acetyldiaminobutyrate <=> H2O + Ectoine (R06979, EC 4.2.1.108). Catalysed by L-ectoine synthase: ectC (OLEAN_C31100).

[Serine biosynthesis, glycerate-3P => serine (module M00020, complete in this genome)]
1) 3-Phospho-D-glycerate <=> 3-Phosphonooxypyruvate. 3-Phospho-D-glycerate + NAD+ <=> 3-Phosphonooxypyruvate + NADH + H+ (R01513, EC 1.1.1.95). Catalysed by D-3-phosphoglycerate dehydrogenase / 2-oxoglutarate reductase: serA (OLEAN_C35870).
2) 3-Phosphonooxypyruvate <=> O-Phospho-L-serine. O-Phospho-L-serine + 2-Oxoglutarate <=> 3-Phosphonooxypyruvate + L-Glutamate (R04173, EC 2.6.1.52). Catalysed by phosphoserine aminotransferase: serC (OLEAN_C13900).
3) O-Phospho-L-serine => L-Serine. O-Phospho-L-serine + H2O <=> L-Serine + Orthophosphate (R00582, EC 3.1.3.3). Catalysed by phosphoserine phosphatase: serB (OLEAN_C35810); phosphoserine / homoserine phosphotransferase: OLEAN_C20230.

[Betaine biosynthesis, choline => betaine (module M00555, complete in this genome)]
1) Choline => Betaine aldehyde. Choline + Acceptor <=> Betaine aldehyde + Reduced acceptor (R01025, EC 1.1.99.1). Catalysed by choline dehydrogenase: betA (OLEAN_C35540).
2) Betaine aldehyde => Betaine. Betaine aldehyde + NAD+ + H2O <=> Betaine + NADH + 2 H+ (R02565, EC 1.2.1.8). Catalysed by betaine-aldehyde dehydrogenase: betB (OLEAN_C35550). Alternatively: Betaine aldehyde + NADP+ + H2O <=> Betaine + NADPH + 2 H+ (R02566, EC 1.2.1.8). Catalysed by betaine-aldehyde dehydrogenase: betB.

[Glycine cleavage system (module M00621, complete in this genome)]
1) Glycine + Lipoylprotein <=> [Protein]-S8-aminomethyldihydrolipoyllysine + CO2 (R03425, EC 1.4.4.2). Catalysed by glycine cleavage system P protein (glycine dehydrogenase): gcvP1 (OLEAN_C25770).
2) [Protein]-S8-aminomethyldihydrolipoyllysine + Tetrahydrofolate <=> Dihydrolipoylprotein + 5,10-Methylenetetrahydrofolate + Ammonia (R04125, EC 2.1.2.10). Catalysed by glycine cleavage system T protein (aminomethyltransferase): gcvT (OLEAN_C25750).
3) Dihydrolipoylprotein => Lipoylprotein. Dihydrolipoylprotein + NAD+ <=> Lipoylprotein + NADH + H+ (R03815, EC 1.8.1.4). Catalysed by dihydrolipoyl dehydrogenase: lpdG (OLEAN_C16860).
4) From the substrate of step 2: Glycine + Tetrahydrofolate => Ammonia + 5,10-Methylenetetrahydrofolate. Glycine + Tetrahydrofolate + NAD+ <=> 5,10-Methylenetetrahydrofolate + Ammonia + CO2 + NADH + H+ (R01221, EC 1.4.1.27). Catalysed by glycine cleavage system P protein (glycine dehydrogenase): gcvP1; dihydrolipoyl dehydrogenase: lpdG; glycine cleavage system T protein (aminomethyltransferase): gcvT; glycine cleavage system H protein: OLEAN_C25760.

[Further reactions]
  Glycine <=> L-Serine. 5,10-Methylenetetrahydrofolate + Glycine + H2O <=> Tetrahydrofolate + L-Serine (R00945, EC 2.1.2.1). Catalysed by glycine hydroxymethyltransferase: glyA (OLEAN_C34290).
  L-Serine => Pyruvate. L-Serine <=> Pyruvate + Ammonia (R00220, EC 4.3.1.19). Catalysed by threonine dehydratase: ilvA (OLEAN_C35420).
  Aminoacetone => Methylglyoxal. Aminoacetone + H2O + Oxygen <=> Methylglyoxal + Ammonia + Hydrogen peroxide (R02529, EC 1.4.3.4). Catalysed by monoamine oxidase: OLEAN_C22910.
  L-Threonine => 2-Oxobutanoate. L-Threonine <=> 2-Oxobutanoate + Ammonia (R00996, EC 4.3.1.19). Catalysed by threonine dehydratase: ilvA.
  L-Serine => Phosphatidylserine. CDP-diacylglycerol + L-Serine <=> CMP + Phosphatidylserine (R01800, EC 2.7.8.8). Catalysed by CDP-diacylglycerol---serine O-phosphatidyltransferase: OLEAN_C13810, pssA (OLEAN_C04040).
  L-Serine => L-Tryptophan. L-Serine + Indoleglycerol phosphate <=> L-Tryptophan + D-Glyceraldehyde 3-phosphate + H2O (R02722, EC 4.2.1.20). Catalysed by tryptophan synthase alpha chain: trpA (OLEAN_C18470); tryptophan synthase beta chain: trpB (OLEAN_C18460).
  D-Glycerate <=> Hydroxypyruvate. D-Glycerate + NAD+ <=> Hydroxypyruvate + NADH + H+ (R01388, EC 1.1.1.81). Catalysed by glyoxylate/hydroxypyruvate reductase: OLEAN_C24730.
  D-Glycerate <=> Hydroxypyruvate. D-Glycerate + NADP+ <=> Hydroxypyruvate + NADPH + H+ (R01392, EC 1.1.1.79, 1.1.1.81). Catalysed by glyoxylate/hydroxypyruvate reductase: OLEAN_C24730.
  D-Glycerate => 3-Phospho-D-glycerate. ATP + D-Glycerate <=> ADP + 3-Phospho-D-glycerate (R01514, EC 2.7.1.31). Catalysed by D-glycerate 3-kinase: OLEAN_C31640.
  2-Phospho-D-glycerate <=> 3-Phospho-D-glycerate (R01518, EC 5.4.2.12). Catalysed by 2,3-bisphosphoglycerate-independent phosphoglycerate mutase: gpm (OLEAN_C03520).

[Modules complete in this genome]
  Serine biosynthesis, glycerate-3P => serine (M00020)
  Ectoine biosynthesis, aspartate => ectoine (M00033)
  Threonine biosynthesis, aspartate => homoserine => threonine (M00018)
  Betaine biosynthesis, choline => betaine (M00555)
  Glycine cleavage system (M00621)
